# Alanine, aspartate and glutamate metabolism - Pectobacterium sinaloense
KEGG pathway psia00250
Organism: Pectobacterium sinaloense (Prokaryotes > Bacteria > Enterobacteria > Pectobacterium)
Derived from the reference map by orthology, which does not show that the pathway is active here.
Only part of this genome's gene assignments is listed here.
Class: Metabolism > Amino acid metabolism

[Reactions]
- L-Glutamate <=> Ammonia + 2-Oxoglutarate. L-Glutamate + NADP+ + H2O <=> 2-Oxoglutarate + Ammonia + NADPH + H+ (R00248, EC 1.4.1.13, 1.4.1.4). Catalysed by glutamate dehydrogenase (NADP+): gdhA (ACSJGL_17995); glutamate synthase (NADPH) large chain: gltB (ACSJGL_16365).
- L-Glutamine + 2-Oxoglutarate => L-Glutamate. 2 L-Glutamate + NADP+ <=> L-Glutamine + 2-Oxoglutarate + NADPH + H+ (R00114, EC 1.4.1.13). Catalysed by glutamate synthase (NADPH) large chain: gltB.
- L-Glutamate => L-Glutamine. ATP + L-Glutamate + Ammonia <=> ADP + Orthophosphate + L-Glutamine (R00253, EC 6.3.1.2). Catalysed by glutamine synthetase: glnA (ACSJGL_18100).
- L-Glutamine => Ammonia + L-Glutamate. L-Glutamine + H2O <=> L-Glutamate + Ammonia (R00256, EC 6.3.5.5). Catalysed by carbamoyl-phosphate synthase large subunit: carB (ACSJGL_00665); carbamoyl-phosphate synthase small subunit: carA (ACSJGL_00660).
- L-Glutamine => Carbamoyl phosphate. 2 ATP + L-Glutamine + HCO3- + H2O <=> 2 ADP + Orthophosphate + L-Glutamate + Carbamoyl phosphate (R00575, EC 6.3.5.5). Catalysed by carbamoyl-phosphate synthase large subunit: carB; carbamoyl-phosphate synthase small subunit: carA.
- L-Glutamine => D-Glucosamine 6-phosphate. L-Glutamine + D-Fructose 6-phosphate <=> L-Glutamate + D-Glucosamine 6-phosphate (R00768, EC 2.6.1.16). Catalysed by glutamine---fructose-6-phosphate transaminase (isomerizing): glmS (ACSJGL_18335).
- L-Glutamine => 5-Phosphoribosylamine. 5-Phosphoribosylamine + Diphosphate + L-Glutamate <=> L-Glutamine + 5-Phospho-alpha-D-ribose 1-diphosphate + H2O (R01072, EC 2.4.2.14). Catalysed by amidophosphoribosyltransferase: purF (ACSJGL_04430).
- (S)-1-Pyrroline-5-carboxylate <=> L-Glutamate. (S)-1-Pyrroline-5-carboxylate + NAD+ + 2 H2O <=> L-Glutamate + NADH + H+ (R00707, EC 1.2.1.88). Catalysed by RHH-type transcriptional regulator, proline utilization regulon repressor / proline dehydrogenase / delta 1-pyrroline-5-carboxylate dehydrogenase: putA (ACSJGL_19560).
- (S)-1-Pyrroline-5-carboxylate <=> L-Glutamate. (S)-1-Pyrroline-5-carboxylate + NADP+ + 2 H2O <=> L-Glutamate + NADPH + H+ (R00708, EC 1.2.1.88). Catalysed by RHH-type transcriptional regulator, proline utilization regulon repressor / proline dehydrogenase / delta 1-pyrroline-5-carboxylate dehydrogenase: putA.
- L-Asparagine => L-Aspartate. L-Asparagine + H2O <=> L-Aspartate + Ammonia (R00485, EC 3.5.1.1). Catalysed by L-asparaginase: ansA (ACSJGL_08905).
- L-Aspartate => Fumarate. L-Aspartate <=> Fumarate + Ammonia (R00490, EC 4.3.1.1). Catalysed by aspartate ammonia-lyase: aspA (ACSJGL_15515), aspA (ACSJGL_15860).
- L-Aspartate <=> L-Asparagine. ATP + L-Aspartate + L-Glutamine + H2O <=> AMP + Diphosphate + L-Asparagine + L-Glutamate (R00578, EC 6.3.5.4). Catalysed by asparagine synthase (glutamine-hydrolysing): asnB (ACSJGL_12350).
- N6-(1,2-Dicarboxyethyl)-AMP => Fumarate. N6-(1,2-Dicarboxyethyl)-AMP <=> Fumarate + AMP (R01083, EC 4.3.2.2). Catalysed by adenylosuccinate lyase: purB (ACSJGL_09370).
- L-Aspartate => N-Carbamoyl-L-aspartate. Carbamoyl phosphate + L-Aspartate <=> Orthophosphate + N-Carbamoyl-L-aspartate (R01397, EC 2.1.3.2). Catalysed by aspartate carbamoyltransferase regulatory subunit: pyrI (ACSJGL_15985).
- L-Aspartate => N-(L-Arginino)succinate. ATP + L-Citrulline + L-Aspartate <=> AMP + Diphosphate + N-(L-Arginino)succinate (R01954, EC 6.3.4.5). Catalysed by argininosuccinate synthase: argG (ACSJGL_17635).
- N-(L-Arginino)succinate => Fumarate. N-(L-Arginino)succinate <=> Fumarate + L-Arginine (R01086, EC 4.3.2.1). Catalysed by argininosuccinate lyase: argH (ACSJGL_17035).
